# Purine metabolism - Arcobacter cloacae
KEGG pathway aclo00230
Organism: Arcobacter cloacae (Prokaryotes > Bacteria > Campylobacterota > Arcobacter)
Derived from the reference map by orthology, which does not show that the pathway is active here.
Class: Metabolism > Nucleotide metabolism

[De novo purine biosynthesis, PRPP + glutamine => IMP (module M00048, complete in this genome)]
(1) 5-Phospho-alpha-D-ribose 1-diphosphate + L-Glutamine => 5-Phosphoribosylamine. 5-Phosphoribosylamine + Diphosphate + L-Glutamate <=> L-Glutamine + 5-Phospho-alpha-D-ribose 1-diphosphate + H2O (R01072, EC 2.4.2.14). Catalysed by amidophosphoribosyltransferase: purF (ACLO_2402).
(2) 5-Phosphoribosylamine => 5'-Phosphoribosylglycinamide. ATP + 5-Phosphoribosylamine + Glycine <=> ADP + Orthophosphate + 5'-Phosphoribosylglycinamide (R04144, EC 6.3.4.13). Catalysed by phosphoribosylamine---glycine ligase: purD (ACLO_1384).
(3) 5'-Phosphoribosylglycinamide => 5'-Phosphoribosyl-N-formylglycinamide. 10-Formyltetrahydrofolate + 5'-Phosphoribosylglycinamide <=> Tetrahydrofolate + 5'-Phosphoribosyl-N-formylglycinamide (R04325, EC 2.1.2.2). Catalysed by phosphoribosylglycinamide formyltransferase 1: purN (ACLO_2659). Alternatively: Formate + ATP + 5'-Phosphoribosylglycinamide <=> ADP + Orthophosphate + 5'-Phosphoribosyl-N-formylglycinamide (R06974, EC 6.3.1.21). Catalysed by phosphoribosylglycinamide formyltransferase 2: purT (ACLO_0103).
(4) 5'-Phosphoribosyl-N-formylglycinamide => 2-(Formamido)-N1-(5'-phosphoribosyl)acetamidine. ATP + 5'-Phosphoribosyl-N-formylglycinamide + L-Glutamine + H2O <=> ADP + Orthophosphate + 2-(Formamido)-N1-(5'-phosphoribosyl)acetamidine + L-Glutamate (R04463, EC 6.3.5.3). Catalysed by phosphoribosylformylglycinamidine synthase subunit PurS: purS (ACLO_2433); phosphoribosylformylglycinamidine synthase subunit PurQ / glutaminase: purQ (ACLO_2432); phosphoribosylformylglycinamidine synthase subunit PurL: purL (ACLO_1884).
(5) 2-(Formamido)-N1-(5'-phosphoribosyl)acetamidine => Aminoimidazole ribotide. ATP + 2-(Formamido)-N1-(5'-phosphoribosyl)acetamidine <=> ADP + Orthophosphate + Aminoimidazole ribotide (R04208, EC 6.3.3.1). Catalysed by phosphoribosylformylglycinamidine cyclo-ligase: purM (ACLO_0108).
(6) Aminoimidazole ribotide => 5-Carboxyamino-1-(5-phospho-D-ribosyl)imidazole. ATP + Aminoimidazole ribotide + HCO3- <=> ADP + Orthophosphate + 5-Carboxyamino-1-(5-phospho-D-ribosyl)imidazole (R07404, EC 6.3.4.18). Catalysed by 5-(carboxyamino)imidazole ribonucleotide synthase: purK (ACLO_0480).
(7) 5-Carboxyamino-1-(5-phospho-D-ribosyl)imidazole <=> 1-(5-Phospho-D-ribosyl)-5-amino-4-imidazolecarboxylate (R07405, EC 5.4.99.18). Catalysed by 5-(carboxyamino)imidazole ribonucleotide mutase: purE2 (ACLO_2238), purE (ACLO_0481).
(8) 1-(5-Phospho-D-ribosyl)-5-amino-4-imidazolecarboxylate <=> 1-(5'-Phosphoribosyl)-5-amino-4-(N-succinocarboxamide)-imidazole. ATP + 1-(5-Phospho-D-ribosyl)-5-amino-4-imidazolecarboxylate + L-Aspartate <=> ADP + Orthophosphate + 1-(5'-Phosphoribosyl)-5-amino-4-(N-succinocarboxamide)-imidazole (R04591, EC 6.3.2.6). Catalysed by phosphoribosylaminoimidazole-succinocarboxamide synthase: purC (ACLO_2434).
(9) 1-(5'-Phosphoribosyl)-5-amino-4-(N-succinocarboxamide)-imidazole <=> 1-(5'-Phosphoribosyl)-5-amino-4-imidazolecarboxamide. 1-(5'-Phosphoribosyl)-5-amino-4-(N-succinocarboxamide)-imidazole <=> Fumarate + 1-(5'-Phosphoribosyl)-5-amino-4-imidazolecarboxamide (R04559, EC 4.3.2.2). Catalysed by adenylosuccinate lyase: purB (ACLO_0011).
(10) 1-(5'-Phosphoribosyl)-5-amino-4-imidazolecarboxamide => 1-(5'-Phosphoribosyl)-5-formamido-4-imidazolecarboxamide. 10-Formyltetrahydrofolate + 1-(5'-Phosphoribosyl)-5-amino-4-imidazolecarboxamide <=> Tetrahydrofolate + 1-(5'-Phosphoribosyl)-5-formamido-4-imidazolecarboxamide (R04560, EC 2.1.2.3). Catalysed by phosphoribosylaminoimidazolecarboxamide formyltransferase / IMP cyclohydrolase: purH (ACLO_1883).
(11) 1-(5'-Phosphoribosyl)-5-formamido-4-imidazolecarboxamide <=> IMP. IMP + H2O <=> 1-(5'-Phosphoribosyl)-5-formamido-4-imidazolecarboxamide (R01127, EC 3.5.4.10). Catalysed by phosphoribosylaminoimidazolecarboxamide formyltransferase / IMP cyclohydrolase: purH.

[Guanine ribonucleotide biosynthesis, IMP => GDP,GTP (module M00050, complete in this genome)]
(1) IMP => Xanthosine 5'-phosphate. IMP + NAD+ + H2O <=> Xanthosine 5'-phosphate + NADH + H+ (R01130, EC 1.1.1.205). Catalysed by IMP dehydrogenase: guaB (ACLO_1543).
(2) Xanthosine 5'-phosphate => GMP. ATP + Xanthosine 5'-phosphate + Ammonia <=> AMP + Diphosphate + GMP (R01230, EC 6.3.5.2). Catalysed by GMP synthase (glutamine-hydrolysing): guaA (ACLO_1015), ACLO_1042. Alternatively: ATP + Xanthosine 5'-phosphate + L-Glutamine + H2O <=> AMP + Diphosphate + GMP + L-Glutamate (R01231, EC 6.3.5.2). Catalysed by GMP synthase (glutamine-hydrolysing): guaA, ACLO_1042.
(3) GMP <=> GDP. ATP + GMP <=> ADP + GDP (R00332, EC 2.7.4.8). Catalysed by guanylate kinase: gmk (ACLO_0663).
(4) GDP <=> GTP. ATP + GDP <=> ADP + GTP (R00330, EC 2.7.4.6). Catalysed by nucleoside-diphosphate kinase: ndk (ACLO_0398).

[Adenine ribonucleotide biosynthesis, IMP => ADP,ATP (module M00049, complete in this genome)]
(1) IMP => N6-(1,2-Dicarboxyethyl)-AMP. GTP + IMP + L-Aspartate <=> GDP + Orthophosphate + N6-(1,2-Dicarboxyethyl)-AMP (R01135, EC 6.3.4.4). Catalysed by adenylosuccinate synthase: purA (ACLO_0116).
(2) N6-(1,2-Dicarboxyethyl)-AMP => AMP. N6-(1,2-Dicarboxyethyl)-AMP <=> Fumarate + AMP (R01083, EC 4.3.2.2). Catalysed by adenylosuccinate lyase: purB.
(3) AMP <=> ADP. ATP + AMP <=> 2 ADP (R00127, EC 2.7.4.3). Catalysed by adenylate kinase: adkII (ACLO_0896), adk (ACLO_0897).
(4) ADP <=> ATP. ATP + NDP <=> ADP + Nucleoside triphosphate (R00331, EC 2.7.4.6). Catalysed by nucleoside-diphosphate kinase: ndk.

[Deoxyribonucleotide biosynthesis, ADP/GDP/CDP/UDP => dATP/dGTP/dCTP/dUTP (module M00053, complete in this genome)]
(1) ADP => dADP. dADP + Thioredoxin disulfide + H2O <=> Thioredoxin + ADP (R02017, EC 1.17.4.1). Catalysed by ribonucleoside-diphosphate reductase alpha chain: nrdA (ACLO_0012); ribonucleoside-diphosphate reductase beta chain: nrdB (ACLO_0013).
(2) dADP <=> dATP. ATP + dADP <=> ADP + dATP (R01137, EC 2.7.4.6). Catalysed by nucleoside-diphosphate kinase: ndk.
(3) New starting compound: GDP => dGDP. dGDP + Thioredoxin disulfide + H2O <=> GDP + Thioredoxin (R02019, EC 1.17.4.1). Catalysed by ribonucleoside-diphosphate reductase alpha chain: nrdA; ribonucleoside-diphosphate reductase beta chain: nrdB.
(4) dGDP <=> dGTP. ATP + dGDP <=> ADP + dGTP (R01857, EC 2.7.4.6). Catalysed by nucleoside-diphosphate kinase: ndk.
(5) New starting compound: CDP => dCDP. dCDP + Thioredoxin disulfide + H2O <=> Thioredoxin + CDP (R02024, EC 1.17.4.1). Catalysed by ribonucleoside-diphosphate reductase alpha chain: nrdA; ribonucleoside-diphosphate reductase beta chain: nrdB.
(6) dCDP => dCTP. ATP + dCDP <=> ADP + dCTP (R02326, EC 2.7.4.6). Catalysed by nucleoside-diphosphate kinase: ndk.
(7) New starting compound: UDP => dUDP. dUDP + Thioredoxin disulfide + H2O <=> Thioredoxin + UDP (R02018, EC 1.17.4.1). Catalysed by ribonucleoside-diphosphate reductase alpha chain: nrdA; ribonucleoside-diphosphate reductase beta chain: nrdB.
(8) dUDP => dUTP. ATP + dUDP <=> ADP + dUTP (R02331, EC 2.7.4.6). Catalysed by nucleoside-diphosphate kinase: ndk.

[Adenine ribonucleotide degradation, AMP => Urate (module M00958, partly present)]
(1) AMP => IMP. Reaction R00181. No gene is listed for this step.
(2) IMP => Inosine. IMP + H2O <=> Inosine + Orthophosphate (R01126, EC 3.1.3.5). Catalysed by 5'/3'-nucleotidase: umpG (ACLO_2570).
(3) From the substrate of step 1: AMP => Adenosine. AMP + H2O <=> Adenosine + Orthophosphate (R00183, EC 3.1.3.5). Catalysed by 5'/3'-nucleotidase: umpG.
(4) Adenosine => Inosine. Adenosine + H2O <=> Inosine + Ammonia (R01560, EC 3.5.4.4). Catalysed by purine-nucleoside/S-methyl-5'-thioadenosine phosphorylase / adenosine deaminase: ACLO_1330.
(5) Inosine <=> Hypoxanthine. Inosine + Orthophosphate <=> Hypoxanthine + alpha-D-Ribose 1-phosphate (R01863, EC 2.4.2.1). Catalysed by purine-nucleoside/S-methyl-5'-thioadenosine phosphorylase / adenosine deaminase: ACLO_1330; purine/pyrimidine-nucleoside phosphorylase: ACLO_0932, ACLO_1559.
(6) Hypoxanthine => Xanthine. Reaction R01768 or R01769. No gene is listed for this step.
(7) Xanthine => Urate. Reaction R02103 or R02107. No gene is listed for this step.

[Guanine ribonucleotide degradation, GMP => Urate (module M00959, partly present)]
(1) GMP => Guanosine. GMP + H2O <=> Guanosine + Orthophosphate (R01227, EC 3.1.3.5). Catalysed by 5'/3'-nucleotidase: umpG.
(2) Guanosine <=> Guanine. Guanosine + Orthophosphate <=> Guanine + alpha-D-Ribose 1-phosphate (R02147, EC 2.4.2.1). Catalysed by purine-nucleoside/S-methyl-5'-thioadenosine phosphorylase / adenosine deaminase: ACLO_1330; purine/pyrimidine-nucleoside phosphorylase: ACLO_0932, ACLO_1559.
(3) Guanine => Xanthine. Reaction R01676. No gene is listed for this step.
(4) Xanthine => Urate. Reaction R02103 or R02107. No gene is listed for this step.

[Further reactions]
  D-Ribose 5-phosphate => 5-Phospho-alpha-D-ribose 1-diphosphate. ATP + D-Ribose 5-phosphate <=> AMP + 5-Phospho-alpha-D-ribose 1-diphosphate (R01049, EC 2.7.6.1). Catalysed by ribose-phosphate pyrophosphokinase: prs (ACLO_0613).
  1-(5'-Phosphoribosyl)-5-amino-4-imidazolecarboxamide <=> 5-Amino-4-imidazolecarboxyamide. 1-(5'-Phosphoribosyl)-5-amino-4-imidazolecarboxamide + Diphosphate <=> 5-Amino-4-imidazolecarboxyamide + 5-Phospho-alpha-D-ribose 1-diphosphate (R04378, EC 2.4.2.7). Catalysed by adenine phosphoribosyltransferase: apt (ACLO_0810).
  dAMP <=> dADP. ATP + dAMP <=> ADP + dADP (R01547, EC 2.7.4.3). Catalysed by adenylate kinase: adkII, adk.
  dAMP <=> Deoxyadenosine. dAMP + H2O <=> Deoxyadenosine + Orthophosphate (R02088, EC 3.1.3.5). Catalysed by 5'/3'-nucleotidase: umpG.
  AMP <=> Adenine. AMP + Diphosphate <=> Adenine + 5-Phospho-alpha-D-ribose 1-diphosphate (R00190, EC 2.4.2.7). Catalysed by adenine phosphoribosyltransferase: apt.
  Adenosine <=> Adenine. Adenosine + Orthophosphate <=> Adenine + alpha-D-Ribose 1-phosphate (R01561, EC 2.4.2.1). Catalysed by purine-nucleoside/S-methyl-5'-thioadenosine phosphorylase / adenosine deaminase: ACLO_1330; purine/pyrimidine-nucleoside phosphorylase: ACLO_0932, ACLO_1559.
  Xanthine => Xanthosine 5'-phosphate. Xanthosine 5'-phosphate + Diphosphate <=> Xanthine + 5-Phospho-alpha-D-ribose 1-diphosphate (R02142, EC 2.4.2.22). Catalysed by xanthine phosphoribosyltransferase: ACLO_0938.
  Xanthosine 5'-phosphate => Xanthosine. Xanthosine 5'-phosphate + H2O <=> Xanthosine + Orthophosphate (R02719, EC 3.1.3.5). Catalysed by 5'/3'-nucleotidase: umpG.
  Xanthosine <=> Xanthine. Xanthosine + Orthophosphate <=> Xanthine + alpha-D-Ribose 1-phosphate (R02297, EC 2.4.2.1). Catalysed by purine/pyrimidine-nucleoside phosphorylase: ACLO_0932, ACLO_1559.
  Urea => HCO3- + Ammonia. Urea + 2 H2O <=> HCO3- + 2 Ammonia (R13420, EC 3.5.1.5). Catalysed by urease subunit alpha: ureB (ACLO_0908); urease subunit gamma/beta: ureA (ACLO_0907).
  ADP => P1,P4-Bis(5'-adenosyl)tetraphosphate. ADP + ATP <=> Orthophosphate + P1,P4-Bis(5'-adenosyl)tetraphosphate (R00126, EC 2.7.7.53). Catalysed by ATP adenylyltransferase: ACLO_0863.
  ATP => 3',5'-Cyclic AMP. ATP <=> 3',5'-Cyclic AMP + Diphosphate (R00089, EC 4.6.1.1). Catalysed by adenylate cyclase: ACLO_0018.
  ATP => dATP. ATP + Formate <=> dATP + CO2 + H2O (R11634, EC 1.1.98.6). Catalysed by ribonucleoside-triphosphate reductase (formate): nrdD2 (ACLO_1273).
  Guanine => GMP. GMP + Diphosphate <=> Guanine + 5-Phospho-alpha-D-ribose 1-diphosphate (R01229, EC 2.4.2.22). Catalysed by xanthine phosphoribosyltransferase: ACLO_0938.
  dGTP => dGMP. dGTP + H2O <=> dGMP + Diphosphate (R01855, EC 3.6.1.-). Catalysed by XTP/dITP diphosphohydrolase: ACLO_0720.
  dGMP <=> Deoxyguanosine. dGMP + H2O <=> Deoxyguanosine + Orthophosphate (R01968, EC 3.1.3.5). Catalysed by 5'/3'-nucleotidase: umpG.
  dGMP <=> dGDP. ATP + dGMP <=> ADP + dGDP (R02090, EC 2.7.4.8). Catalysed by guanylate kinase: gmk.
  N6-Succino-2-amino-2'-deoxyadenylate => dZMP. N6-Succino-2-amino-2'-deoxyadenylate <=> dZMP + Fumarate (R12851, EC 4.3.2.2). Catalysed by adenylosuccinate lyase: purB.
  dZMP => dZDP. dZMP + ATP <=> dZDP + ADP (R12852, EC 2.7.4.8). Catalysed by guanylate kinase: gmk.
  dZDP => dZTP. dZDP + ATP <=> dZTP + ADP (R12853, EC 2.7.4.6). Catalysed by nucleoside-diphosphate kinase: ndk.
  dGTP => Deoxyguanosine. dGTP + H2O <=> Deoxyguanosine + Triphosphate (R01856, EC 3.1.5.1). Catalysed by dGTPase: dgt (ACLO_1433).
  GTP => Guanosine 3'-diphosphate 5'-triphosphate. ATP + GTP <=> AMP + Guanosine 3'-diphosphate 5'-triphosphate (R00429, EC 2.7.6.5). Catalysed by GTP diphosphokinase / guanosine-3',5'-bis(diphosphate) 3'-diphosphatase: spoT (ACLO_0793).
  Guanosine 3'-diphosphate 5'-triphosphate <=> Guanosine 3',5'-bis(diphosphate). Guanosine 3'-diphosphate 5'-triphosphate + H2O <=> Guanosine 3',5'-bis(diphosphate) + Orthophosphate (R03409, EC 3.6.1.11, 3.6.1.40). Catalysed by exopolyphosphatase / guanosine-5'-triphosphate,3'-diphosphate pyrophosphatase: gppA (ACLO_2095), ACLO_1396.
  Guanosine 3',5'-bis(diphosphate) <=> GDP. Guanosine 3',5'-bis(diphosphate) + H2O <=> GDP + Diphosphate (R00336, EC 3.1.7.2). Catalysed by GTP diphosphokinase / guanosine-3',5'-bis(diphosphate) 3'-diphosphatase: spoT; guanosine-3',5'-bis(diphosphate) 3'-pyrophosphohydrolase: ACLO_0953.
  GTP => 3',5'-Cyclic GMP. GTP <=> 3',5'-Cyclic GMP + Diphosphate (R00434, EC 4.6.1.1). Catalysed by adenylate cyclase: ACLO_0018.
  GTP => dGTP. GTP + Formate <=> dGTP + CO2 + H2O (R11633, EC 1.1.98.6). Catalysed by ribonucleoside-triphosphate reductase (formate): nrdD2.
  IDP <=> ITP. ATP + IDP <=> ADP + ITP (R00722, EC 2.7.4.6). Catalysed by nucleoside-diphosphate kinase: ndk.
  ITP => IMP. ITP + H2O <=> IMP + Diphosphate (R00720, EC 3.6.1.66). Catalysed by XTP/dITP diphosphohydrolase: ACLO_0720.
  alpha-D-Ribose 1-phosphate <=> D-Ribose 5-phosphate (R01057, EC 5.4.2.2). Catalysed by phosphomannomutase / phosphoglucomutase: ACLO_2032, ACLO_0925.
  XTP => Xanthosine 5'-phosphate. XTP + H2O <=> Xanthosine 5'-phosphate + Diphosphate (R02720, EC 3.6.1.66). Catalysed by XTP/dITP diphosphohydrolase: ACLO_0720.
  dIDP <=> dITP. ATP + dIDP <=> ADP + dITP (R03530, EC 2.7.4.6). Catalysed by nucleoside-diphosphate kinase: ndk.
  dITP => 2'-Deoxyinosine 5'-phosphate. dITP + H2O <=> 2'-Deoxyinosine 5'-phosphate + Diphosphate (R03531, EC 3.6.1.66). Catalysed by XTP/dITP diphosphohydrolase: ACLO_0720.
  2',3'-Cyclic AMP => 3'-AMP. 2',3'-Cyclic AMP + H2O <=> 3'-AMP (R03537, EC 3.1.4.16). Catalysed by 2',3'-cyclic-nucleotide 2'-phosphodiesterase: ACLO_0544.
  3'-AMP => Adenosine. 3'-AMP + H2O <=> Adenosine + Orthophosphate (R01562, EC 3.1.3.6). Catalysed by 5'/3'-nucleotidase: umpG.
  2',3'-Cyclic GMP => Guanosine 3'-phosphate. 2',3'-Cyclic GMP + H2O <=> Guanosine 3'-phosphate (R05135, EC 3.1.4.16). Catalysed by 2',3'-cyclic-nucleotide 2'-phosphodiesterase: ACLO_0544.
  Guanosine 3'-phosphate => Guanosine. Guanosine 3'-phosphate + H2O <=> Guanosine + Orthophosphate (R02148, EC 3.1.3.6). Catalysed by 5'/3'-nucleotidase: umpG.
  Sulfate => Adenylyl sulfate. ATP + Sulfate <=> Diphosphate + Adenylyl sulfate (R00529, EC 2.7.7.4). Catalysed by sulfate adenylyltransferase subunit 1: cysN (ACLO_2625); sulfate adenylyltransferase subunit 2: cysD (ACLO_2624).
  Adenylyl sulfate => P1,P4-Bis(5'-adenosyl)tetraphosphate. Adenylyl sulfate + ATP <=> Sulfate + P1,P4-Bis(5'-adenosyl)tetraphosphate (R01618, EC 2.7.7.53). Catalysed by ATP adenylyltransferase: ACLO_0863.

[Compounds on the reference map, across all species]
ATP; ADP; CO2; Ammonia; AMP; GDP; Glycine; DNA; GTP; RNA; Glyoxylate; 3'-Phosphoadenylyl sulfate; Adenosine 3',5'-bisphosphate; Sulfate; L-Glutamine; ITP; Urea; IDP; D-Ribose 5-phosphate; 5-Phospho-alpha-D-ribose 1-diphosphate; IMP; dATP; GMP; Adenine; Carbamoyl phosphate; dADP; Oxalate; Adenosine; Adenylyl sulfate; Guanine; Hypoxanthine; dGTP; HCO3-; Inosine; ADP-ribose; Deoxyguanosine; dAMP; dGDP; dGMP; Urate; Xanthine; Guanosine; Allantoate; Deoxyadenosine; 3',5'-Cyclic AMP; (S)-Ureidoglycolate; alpha-D-Ribose 1-phosphate; Xanthosine 5'-phosphate; XTP; Oxalureate; 3',5'-Cyclic GMP; Guanosine 3',5'-bis(diphosphate); P1,P4-Bis(5'-adenosyl)tetraphosphate; P1,P4-Bis(5'-guanosyl) tetraphosphate; dIDP; dITP; 3'-AMP; Oxamate; Xanthosine; (S)-Ureidoglycine; (R)(-)-Allantoin; (S)-Allantoin; 2',3'-Cyclic AMP; N-Formiminoglycine; 5-Phosphoribosylamine; Aminoimidazole ribotide; Adenosine tetraphosphate; Inosine 5'-tetraphosphate; N6-(1,2-Dicarboxyethyl)-AMP; 5'-Phosphoribosylglycinamide; 5-Amino-4-imidazolecarboxyamide; 5'-Phosphoribosyl-N-formylglycinamide; P1,P4-Bis(5'-xanthosyl) tetraphosphate; Guanosine 3'-diphosphate 5'-triphosphate; 2-(Formamido)-N1-(5'-phosphoribosyl)acetamidine; 1-(5'-Phosphoribosyl)-5-amino-4-imidazolecarboxamide; 1-(5'-Phosphoribosyl)-5-formamido-4-imidazolecarboxamide; 1-(5-Phospho-D-ribosyl)-5-amino-4-imidazolecarboxylate; 1-(5'-Phosphoribosyl)-5-amino-4-(N-succinocarboxamide)-imidazole; 5-Aminoimidazole; Deoxyinosine; Urate-3-ribonucleoside; 5-Ureido-4-imidazole carboxylate; 5-Amino-4-imidazole carboxylate; Acetyl adenylate; Guanosine 3'-phosphate; 2',3'-Cyclic GMP; Imidazolone; 2'-Deoxyinosine 5'-phosphate; P1,P3-Bis(5'-adenosyl) triphosphate; 5'-Benzoylphosphoadenosine; 5'-Butyrylphosphoinosine; 5-Hydroxyisourate; 5-Hydroxy-2-oxo-4-ureido-2,5-dihydro-1H-imidazole-5-carboxylate; 5-Carboxyamino-1-(5-phospho-D-ribosyl)imidazole; N6-Succino-2-amino-2'-deoxyadenylate; dZMP; dZDP; dZTP; 8-Hydroxyadenine; 2,8-Dihydroxyadenine

[Modules complete in this genome]
  De novo purine biosynthesis, PRPP + glutamine => IMP (M00048)
  Adenine ribonucleotide biosynthesis, IMP => ADP,ATP (M00049)
  Guanine ribonucleotide biosynthesis, IMP => GDP,GTP (M00050)
  Deoxyribonucleotide biosynthesis, ADP/GDP/CDP/UDP => dATP/dGTP/dCTP/dUTP (M00053)
  PRPP biosynthesis, ribose-5P => PRPP (M00005)

[Related pathways]
  Pentose phosphate pathway; Arginine biosynthesis; Alanine, aspartate and glutamate metabolism; Glycine, serine and threonine metabolism; Histidine metabolism; Glyoxylate and dicarboxylate metabolism; Thiamine metabolism; Riboflavin metabolism; Folate biosynthesis
